L-methionine biosynthesis via salvage pathway in Amphibalanus amphitrite

Class: Amino-acid biosynthesis. Proteins placed by automatic annotation (unreviewed entries).

Sub-pathway: S-methyl-5-thio-alpha-D-ribose 1-phosphate from S-methyl-5'-thioadenosine (phosphorylase route)
Step 1 of 1: S-methyl-5'-thioadenosine phosphorylase (EC 2.4.2.28). Genes: MTAP_0 (FJT64_012199, A0A6A4VJD8), MTAP_1 (FJT64_004151, A0A6A4VUP8)
  S-methyl-5'-thioadenosine + phosphate = 5-(methylsulfanyl)-alpha-D-ribose 1-phosphate + adenine [RHEA:11852]

Sub-pathway: L-methionine from S-methyl-5-thio-alpha-D-ribose 1-phosphate
Step 1 of 6: S-methyl-5-thioribose-1-phosphate isomerase (EC 5.3.1.23). Genes: FJT64_016077 (A0A6A4X261)
  5-(methylsulfanyl)-alpha-D-ribose 1-phosphate = 5-(methylsulfanyl)-D-ribulose 1-phosphate [RHEA:19989]
Step 2 of 6: methylthioribulose 1-phosphate dehydratase (EC 4.2.1.109). Genes: FJT64_026826 (A0A6A4VXK4), FJT64_017048 (A0A6A4WZ20)
  5-(methylsulfanyl)-D-ribulose 1-phosphate = 5-methylsulfanyl-2,3-dioxopentyl phosphate + H2O [RHEA:15549]
